MapMan bin: Phytohormone action > signalling peptides > NCRP (non-cysteine-rich-peptide) category > CLE-TDIF-peptide activity > TDIF-peptide receptor (PXY)
Species: Manihot esculenta
Database: MapMan bin assignment (MapMan store resource 540)
Identifier: 11.10.1.9.2
Parent bin: Phytohormone action > signalling peptides > NCRP (non-cysteine-rich-peptide) category > CLE-TDIF-peptide activity

Genes assigned to this bin (2):
- LOC110600186 (leucine-rich repeat receptor-like protein kinase TDR)
- LOC110618008 (leucine-rich repeat receptor-like protein kinase TDR)
